Protein pupylation in Amycolatopsis bartoniae

Class: Protein modification. Proteins placed by automatic annotation (unreviewed entries).

Other members. Genes: pafA (GCM10017566_26230, A0A8H9IS33)
